Thiamine biosynthesis in Mongoliitalea daihaiensis X100-76

Genome GCF_021596945.1 (Bacteroidota); 4 of 11 orthologous groups present.

- ThiD, Hydroxymethylpyrimidine/phosphomethylpyrimidine kinase (COG0351; EC 2.7.1.49;EC 2.7.4.7): IPZ59_RS06105 (WP_236138992.1, 276 aa)
- ThiE, Thiamine monophosphate synthase (COG0352; EC 2.5.1.3): IPZ59_RS06110 (WP_236138993.1, 217 aa)
- ThiL, Thiamine monophosphate kinase (COG0611; EC 2.7.4.16): IPZ59_RS17770 (WP_236137390.1, 344 aa)
- ThiM, Hydroxyethylthiazole kinase (COG2145; EC 2.7.1.50): IPZ59_RS06115 (WP_236138994.1, 263 aa)
Not found in this genome: ThiC (COG0422), ThiS (COG2104), ThiI (COG0301), ThiG (COG2022), ThiH (COG1060), ThiN (COG1564), ThiR (COG1992)
